Organism: Clostridium niameyense. Proteins placed by automatic annotation (unreviewed entries).

Member: cysteine desulfurase (EC 2.8.1.7). Genes: nifS (FDF74_01920, A0A6M0R6X8)
  (sulfur carrier)-H + L-cysteine = (sulfur carrier)-SH + L-alanine [RHEA:43892]

Pathway: iron-sulfur cluster biosynthesis (cofactor biosynthesis) in Clostridium niameyense.
